Siroheme biosynthesis in Desulfuromonas soudanensis

Class: Porphyrin-containing compound metabolism. Proteins placed by automatic annotation (unreviewed entries).

Sub-pathway: sirohydrochlorin from precorrin-2
Step 1 of 1: precorrin-2 dehydrogenase (EC 1.3.1.76). Genes: cysG (DSOUD_3158, A0A0M3QGI7)
  precorrin-2 + NAD(+) = sirohydrochlorin + NADH + 2 H(+) [RHEA:15613]

Not placed at a step:
Other members. Genes: hemD (DSOUD_3162, A0A0M4DK63)
